EMBL GEMs Roseomonas gilardii U14 5: Carbohydrates and related molecules
Organism: Roseomonas gilardii U14 5
10 reactions and 6 genes.
The model file names no subsystems; reactions are grouped by the subsystem or pathway that their identifiers have in BiGG, VMH, KEGG or MetaCyc, so a group may be only a fragment of its pathway.

- H2O + NAD+ + Propanal → 2 H+ + NADH + Propionate (n-C3:0) in the cytosol. Aldehyde dehydrogenase  propanal  NAD, encoded by WP_075800635.1.
- H2O + NAD+ + Aminoacetaldehyde → Glycine + H+ + NADH in the cytosol. Aldehyde dehydrogenase  aminoacetaldehyde  NAD, encoded by WP_075800635.1.
- H2O + NAD+ + Hexanal → 2 H+ + Hexanoate (n-C6:0) + NADH in the cytosol. Aldehyde dehydrogenase  hexanal  NAD (EC 1.2.1.3, 1.2.1.36, 1.2.1.48), encoded by WP_075800635.1.
- H2O + Formamide → Formate + Ammonium in the cytosol. FORAMD (EC 3.5.1.49), encoded by WP_075799533.1.
- D Galactarate → H2O + 5 Dehydro 4 deoxy D glucarate in the cytosol. Galactarate dehydratase (EC 4.2.1.42), encoded by WP_075800092.1.
- 5 Dehydro 4 deoxy D glucarate → Pyruvate + 2 Hydroxy 3 oxopropanoate in the cytosol. 5 dehydro 4 deoxyglucarate aldolase (EC 4.1.2.20), no gene assigned.
- (R)-Glycerate + NAD+ ⇌ H+ + NADH + 2 Hydroxy 3 oxopropanoate in the cytosol. 2 hydroxy 3 oxopropionate reductase  NAD (EC 1.1.1, 1.1.1.60), no gene assigned.
- 2 Glyoxylate + H+ → CO2 + 2 Hydroxy 3 oxopropanoate in the cytosol. Glyoxalate carboligase (EC 4.1.1.47), encoded by WP_075799110.1.
- 3 H2O + Alpha L Arabinan → 3 L-Arabinose in the extracellular space. Alpha N arabinofuranosidase, encoded by WP_083671355.1.
- H+ + L-tartrate → CO2 + (R)-Glycerate in the cytosol. Tartrate decarboxylase (EC 4.1.1.73), encoded by WP_075797716.1.